# Folate biosynthesis - Actinomadura madurae
KEGG pathway amaz00790
Organism: Actinomadura madurae (Prokaryotes > Bacteria > Actinomycetota > Actinomadura)
Genes are placed on KEGG's reference pathway by orthology. The organism may not use every step.
Class: Metabolism > Metabolism of cofactors and vitamins

Tetrahydrofolate biosynthesis, GTP => THF (module M00126, partly present)
1. GTP => Formamidopyrimidine nucleoside triphosphate. GTP + H2O <=> Formamidopyrimidine nucleoside triphosphate (R00428, EC 3.5.4.16). Catalysed by GTP cyclohydrolase IA: folE (LUW76_29985).
2. Formamidopyrimidine nucleoside triphosphate => 2,5-Diaminopyrimidine nucleoside triphosphate. Formamidopyrimidine nucleoside triphosphate + H2O <=> 2,5-Diaminopyrimidine nucleoside triphosphate + Formate (R05046, EC 3.5.4.16). Catalysed by GTP cyclohydrolase IA: folE.
3. 2,5-Diaminopyrimidine nucleoside triphosphate <=> 2,5-Diamino-6-(5'-triphosphoryl-3',4'-trihydroxy-2'-oxopentyl)-amino-4-oxopyrimidine (R05048, EC 3.5.4.16). Catalysed by GTP cyclohydrolase IA: folE.
4. 2,5-Diamino-6-(5'-triphosphoryl-3',4'-trihydroxy-2'-oxopentyl)-amino-4-oxopyrimidine => 7,8-Dihydroneopterin 3'-triphosphate. 7,8-Dihydroneopterin 3'-triphosphate + H2O <=> 2,5-Diamino-6-(5'-triphosphoryl-3',4'-trihydroxy-2'-oxopentyl)-amino-4-oxopyrimidine (R04639, EC 3.5.4.16). Catalysed by GTP cyclohydrolase IA: folE.
5. 7,8-Dihydroneopterin 3'-triphosphate => Dihydroneopterin phosphate. Reaction R04638. No gene is listed for this step.
6. Dihydroneopterin phosphate => 7,8-Dihydroneopterin. Reaction R04621. No gene is listed for this step.
* Alternative to steps 5-6: 7,8-Dihydroneopterin 3'-triphosphate => 7,8-Dihydroneopterin. 7,8-Dihydroneopterin 3'-triphosphate + 3 H2O <=> 7,8-Dihydroneopterin + 3 Orthophosphate (R04620, EC 3.1.3.1). Catalysed by alkaline phosphatase D: LUW76_08155, LUW76_10080, LUW76_31885.
7. 7,8-Dihydroneopterin => 6-(Hydroxymethyl)-7,8-dihydropterin. 7,8-Dihydroneopterin <=> Glycolaldehyde + 6-(Hydroxymethyl)-7,8-dihydropterin (R03504, EC 4.1.2.25). Catalysed by 7,8-dihydroneopterin aldolase/epimerase/oxygenase: folB (LUW76_30000).
8. 6-(Hydroxymethyl)-7,8-dihydropterin => 6-Hydroxymethyl-7,8-dihydropterin diphosphate. Reaction R03503. No gene is listed for this step.
9. From the product of step 7: 6-(Hydroxymethyl)-7,8-dihydropterin => Dihydropteroate. 6-(Hydroxymethyl)-7,8-dihydropterin + 4-Aminobenzoate <=> Dihydropteroate + H2O (R03066, EC 2.5.1.15). Catalysed by dihydropteroate synthase: folP (LUW76_00145), folP (LUW76_29990).
10. From the product of step 8: 6-Hydroxymethyl-7,8-dihydropterin diphosphate => Dihydropteroate. 6-Hydroxymethyl-7,8-dihydropterin diphosphate + 4-Aminobenzoate <=> Diphosphate + Dihydropteroate (R03067, EC 2.5.1.15). Catalysed by dihydropteroate synthase: folP.
11. Dihydropteroate => Dihydrofolate. ATP + Dihydropteroate + L-Glutamate <=> ADP + Orthophosphate + Dihydrofolate (R02237, EC 6.3.2.12, 6.3.2.17). Catalysed by dihydrofolate synthase / folylpolyglutamate synthase: LUW76_12610.
12. Dihydrofolate <=> Tetrahydrofolate. Reaction R00936 or R00939. No gene is listed for this step.

Molybdenum cofactor biosynthesis, GTP => molybdenum cofactor (module M00880, partly present)
1. GTP => (8S)-3',8-Cyclo-7,8-dihydroguanosine 5'-triphosphate. GTP + S-Adenosyl-L-methionine + Reduced acceptor <=> (8S)-3',8-Cyclo-7,8-dihydroguanosine 5'-triphosphate + 5'-Deoxyadenosine + L-Methionine + Acceptor (R09394, EC 4.1.99.22). Catalysed by GTP 3',8-cyclase: moaA (LUW76_03945).
2. (8S)-3',8-Cyclo-7,8-dihydroguanosine 5'-triphosphate => Precursor Z. (8S)-3',8-Cyclo-7,8-dihydroguanosine 5'-triphosphate + H2O <=> Precursor Z + Diphosphate (R11372, EC 4.6.1.17). Catalysed by cyclic pyranopterin monophosphate synthase: moaC (LUW76_33965).
3. Precursor Z => Molybdopterin. Precursor Z + 2 Thiocarboxy-[sulfur-carrier protein] <=> Molybdopterin + 2 Sulfur-carrier protein (R09395, EC 2.8.1.12). Catalysed by molybdopterin synthase catalytic subunit: LUW76_37205.
4. Molybdopterin => Adenylated molybdopterin. Reaction R09726. No gene is listed for this step.
5. Adenylated molybdopterin => Molybdoenzyme molybdenum cofactor. Adenylated molybdopterin + Molybdate <=> Molybdoenzyme molybdenum cofactor + AMP + H2O (R09735, EC 2.10.1.1). Catalysed by molybdopterin molybdotransferase: LUW76_33960.

Further reactions
* GTP => 2,5-Diamino-6-(5-phospho-D-ribosylamino)pyrimidin-4(3H)-one. GTP + 4 H2O <=> Formate + 2,5-Diamino-6-(5-phospho-D-ribosylamino)pyrimidin-4(3H)-one + 2 Orthophosphate (R00425, EC 3.5.4.25). Catalysed by 3,4-dihydroxy 2-butanone 4-phosphate synthase / GTP cyclohydrolase II: LUW76_42115, LUW76_10585.
* 7,8-Dihydroneopterin => 7,8-Dihydroxanthopterin. 7,8-Dihydroneopterin + Oxygen <=> 7,8-Dihydroxanthopterin + Formate + Glycolaldehyde (R11037, EC 1.13.11.81). Catalysed by 7,8-dihydroneopterin aldolase/epimerase/oxygenase: folB.
* 7,8-Dihydroneopterin <=> 7,8-Dihydromonapterin (R11073, EC 5.1.99.8). Catalysed by 7,8-dihydroneopterin aldolase/epimerase/oxygenase: folB.
* 4-(beta-D-Ribofuranosyl)aniline 5'-phosphate + 6-Hydroxymethyl-7,8-dihydropterin diphosphate => N-[(7,8-Dihydropterin-6-yl)methyl]-4-(beta-D-ribofuranosyl)aniline 5'-phosphate. 6-Hydroxymethyl-7,8-dihydropterin diphosphate + 4-(beta-D-Ribofuranosyl)aniline 5'-phosphate <=> N-[(7,8-Dihydropterin-6-yl)methyl]-4-(beta-D-ribofuranosyl)aniline 5'-phosphate + Diphosphate (R10339, EC 2.5.1.105). Catalysed by 7,8-dihydropterin-6-yl-methyl-4-(beta-D-ribofuranosyl)aminobenzene 5'-phosphate synthase: LUW76_28385.
* Tetrahydrofolate <=> THF-L-glutamate. ATP + Tetrahydrofolate + L-Glutamate <=> ADP + Orthophosphate + THF-L-glutamate (R00942, EC 6.3.2.17). Catalysed by dihydrofolate synthase / folylpolyglutamate synthase: LUW76_12610.
* 4a-Hydroxytetrahydrobiopterin => Dihydrobiopterin. 4a-Hydroxytetrahydrobiopterin <=> Dihydrobiopterin + H2O (R04734, EC 4.2.1.96). Catalysed by 4a-hydroxytetrahydrobiopterin dehydratase: LUW76_02570.
* Chorismate => 4-Amino-4-deoxychorismate. Chorismate + L-Glutamine <=> 4-Amino-4-deoxychorismate + L-Glutamate (R01716, EC 2.6.1.85). Catalysed by para-aminobenzoate synthetase component II: LUW76_26700; para-aminobenzoate synthetase component I: LUW76_06535.
* THF-polyglutamate <=> THF-polyglutamate. ATP + THF-polyglutamate(n) + L-Glutamate <=> ADP + Orthophosphate + THF-polyglutamate(n+1) (R04241, EC 6.3.2.17). Catalysed by dihydrofolate synthase / folylpolyglutamate synthase: LUW76_12610.
